Organism: Zea mays B97
Source: MaizeGDB_E2P2_B97 E2P2 pathway table (computationally predicted pathway/genome database)

Reaction steps:
1. L-glutamate + ATP => γ-L-glutamyl 5-phosphate + ADP (EC 2.7.2.11)
   enzyme: glutamate 5-kinase, encoded by Zm00018ab036620, Zm00018ab142380, Zm00018ab190940, Zm00018ab303430, Zm00018ab364990, Zm00018ab385270
2. γ-L-glutamyl 5-phosphate + NADPH + H+ => L-glutamate 5-semialdehyde + phosphate + NADP+ (EC 1.2.1.41)
   enzyme: glutamate-5-semialdehyde dehydrogenase, encoded by Zm00018ab036620, Zm00018ab142380, Zm00018ab190940, Zm00018ab303430, Zm00018ab364990, Zm00018ab385270
3. L-ornithine + 2-oxoglutarate => L-glutamate + L-glutamate 5-semialdehyde (EC 2.6.1.13)
   enzyme: ornithine aminotransferase, encoded by Zm00018ab052980
4. L-glutamate 5-semialdehyde <=> H+ + H2O + (S)-1-pyrroline-5-carboxylate (spontaneous)
   follows step 2
5. (S)-1-pyrroline-5-carboxylate + NAD(P)H + 2 H+ => L-proline + NAD(P)+ (EC 1.5.1.2)
   enzyme: pyrroline-5-carboxylate reductase, encoded by Zm00018ab145720

Genes (8): Zm00018ab036620, Zm00018ab142380, Zm00018ab190940, Zm00018ab303430, Zm00018ab364990, Zm00018ab385270, Zm00018ab052980, Zm00018ab145720

This is the pathway L-proline biosynthesis III

Identifier: PWY-3341
Pathway class: L-proline Biosynthesis
Evidence in the reference record: experimental
References: PMID 8022935, 1384052, 9576796, 8103048, 15032841, 12602867, 14742440

Summary (from the reference record of this pathway):
In addition to be a major constituent of proteins, proline also acts as an osmotic protectant in bacteria, plants and animals that are under osmotic stress. In Arabidopsis, proline can account for up to 20% of the free amino acid pool after salt stress[PMID 8022935]. There are two alternative routes in proline biosynthesis in higher plants: the ornithine and the glutamate pathways. It is also known that, as in plants, both ornithine and glutamate are precursors of proline biosynthesis in microorganisms and mammals. The plant glutamate pathway differs from that in bacteria and human. In bacteria and human, the conversion of glutamate to glutamate-5-semialdehyde (GSA) is catalyzed by two enzymes via two consecutive reactions, whereas, in higher plants the conversion is catalyzed by a bi-functional enzyme in a single reaction[PMID 1384052]. Many research activities have been devoted to understand the relative contributions of the two alternative pathways to the increased proline accumulations under stress. Measurement of free proline content and gene expression and enzyme activity levels from salt-stress treated plants[PMID 9576796] showed that in young Arabidopsis plants, both the ornithine and the glutamate pathways contribute to the increase of proline level during osmotic stress, whereas, in adult plants, only the glutamate pathway plays an important role in proline accumulation. The decreased ornithine aminotransferase (OAT) and increased pyrroline-5-carboxylate synthetase (P5CS) transcripts level in salt-stressed month bean plants suggested that the glutamate pathway is the major contributor in proline accumulation upon osmotic stress[PMID 8103048]. The same study also found that the glutamate pathway is upregulated under nitrogen limitation, whereas, the ornithine pathway is prominent under high nitrogen input. Studies of transcripts level of P5CS and OAT and their correlations with the free proline content in Medicago, however, suggested that both the ornithine and the glutamate pathways contribute to the osmotic stress-induced proline accumulation[PMID 15032841]. Abscisic acid (ABA) and salt stress stimulate proline biosynthesis in plants[PMID 12602867]. On the other hand, phospholipase D (PLD) was shown a negative regulator of proline biosynthesis in Arabidopsis thaliana[PMID 14742440]. The first reaction catalyzed by P5CS is the rate-limiting step. P5CS is primarily regulated at the transcriptional level[PMID 9351242].
